(R)-mevalonate degradation in Flavobacterium frigoris PS1

Class: Metabolic intermediate metabolism. Proteins placed by automatic annotation (unreviewed entries).

Sub-pathway: (S)-3-hydroxy-3-methylglutaryl-CoA from (R)-mevalonate
Step 1 of 1: hydroxymethylglutaryl-CoA reductase (EC 1.1.1.88). Genes: HJ01_01052 (H7FPF4)
  (R)-mevalonate + 2 NAD(+) + CoA = (3S)-3-hydroxy-3-methylglutaryl-CoA + 2 NADH + 2 H(+) [RHEA:14833]
